A KEGG organism pathway
Organism: Gracilinanus agilis (agile gracile opossum) (Eukaryotes > Animals > Mammals > Didelphimorphia)
Genes are placed on KEGG's reference pathway by orthology. The organism may not use every step.

## Interactions and regulation (reference wiring, genes placed by orthology)
  DCHS1/DCHS2 indirectly activates the complex of WWC1 + NF2/123246827 [NF2] + FRMD1/FRMD6.
  RASSF1 activates STK3.
  STK3 activates LATS2/LATS1 and MOB1A/MOB1B by phosphorylation.
  LATS2/LATS1 inhibits YAP1/WWTR1/123246829 [WWTR1] by phosphorylation.
  RASSF6 inhibits STK3.
  FAT4 indirectly activates the complex of WWC1 + NF2/123246827 [NF2] + FRMD1/FRMD6.
  CSNK1E indirectly activates the complex of WWC1 + NF2/123246827 [NF2] + FRMD1/FRMD6.
  WWC1 indirectly activates the complex of SAV1 + STK3.
  RASSF4/RASSF2 inhibits STK3.
  LATS2/LATS1 inhibits YAP1 by phosphorylation.
  WTIP/AJUBA inhibits SAV1 and LATS2/LATS1.
  YAP1/WWTR1/123246829 [WWTR1] binds TEAD3/TEAD4/TEAD1.
  DCHS1/DCHS2 indirectly activates the complex of WWC1 + NF2/123246827 [NF2].
  FAT4 indirectly activates the complex of WWC1 + NF2/123246827 [NF2].
  CSNK1E indirectly activates the complex of WWC1 + NF2/123246827 [NF2].
  WWC1 indirectly activates the complex of SAV1 + STK3.
  YAP1 binds TEAD3/TEAD4/TEAD1.
  LATS2/LATS1 inhibits YAP1.
  PAK1 indirectly activates TEAD3/TEAD4/TEAD1.

## Genes
  PAK1 (123240520): serine/threonine-protein kinase PAK 1 isoform X1 [K04409; EC 2.7.11.1]
  STK3 (123240899): serine/threonine-protein kinase 3 [K04412]
  MOB1A (123236647): MOB kinase activator 1A isoform X1 [K06685]
  MOB1B (123252023): MOB kinase activator 1B [K06685]
  LATS2 (123240611): serine/threonine-protein kinase LATS2 [K08791; EC 2.7.11.1]
  LATS1 (123245726): serine/threonine-protein kinase LATS1 [K08791; EC 2.7.11.1]
  CSNK1E (123250350): casein kinase I isoform X1 [K08960; EC 2.7.11.1]
  TEAD3 (123245399): transcriptional enhancer factor TEF-5 [K09448]
  TEAD4 (123250053): transcriptional enhancer factor TEF-3 [K09448]
  TEAD1 (123252069): transcriptional enhancer factor TEF-1 isoform X1 [K09448]
  RASSF1 (123247685): ras association domain-containing protein 1 isoform X1 [K09850]
  RASSF4 (123232989): Ras association domain-containing protein 2/4 [K09851]
  RASSF2 (123234888): Ras association domain-containing protein 2/4 [K09851]
  RASSF6 (123250940): ras association domain-containing protein 6 [K09854]
  DCHS1 (123241084): protocadherin-16/23 [K16507]
  DCHS2 (123251482): protocadherin-16/23 [K16507]
  FAT4 (123252961): protocadherin Fat 4 [K16669]
  WTIP (123235346): LIM domain-containing protein [K16682]
  AJUBA (123237994): LIM domain-containing protein ajuba [K16682]
  NF2 (123245346): merlin isoform X1 [K16684]
  123246827: merlin [K16684]
  WWC1 (123237501): protein KIBRA [K16685]
  SAV1 (123237676): protein salvador homolog 1 [K16686]
  YAP1 (123240788): transcriptional coactivator YAP1 isoform X1 [K16687]
  WWTR1 (123241974): WW domain-containing transcription regulator protein 1 [K16820]
  123246829: WW domain-containing transcription regulator protein 1 [K16820]
  FRMD1 (123246674): FERM domain-containing protein 1 [K16821]
  FRMD6 (123237672): FERM domain-containing protein 6 [K16822]

The pathway described above: Hippo signaling pathway - multiple species - Gracilinanus agilis (agile gracile opossum)
KEGG pathway gas04392
Class: Environmental Information Processing > Signal transduction

Hippo signaling pathways control diverse aspects of cell proliferation, survival, and morphogenesis in eukaryotes. The core organization of these networks is conserved over a billion years of evolution, with related forms described in animals and fungi. In Drosophila and mammals, Hippo/MST co-operate with Mats/Mob1 and Salvador/WW45 to activate Warts/LATS, which negatively regulates Yorkie/YAP. Yorkie/YAP interact with Scalloped/TEAD to promote gene transcriptions and control organ size through the balance between cell proliferation and apoptosis. In C. elegans, WTS-1 YAP-1 EGL-44 axis is conserved and regulates thermotolerance and healthy lifespan. In S. cerevisiae, the LATS-related Dbf2 or Dbf20 kinase in complex with Mob1 controls mitotic exit and cytokinesis, and the Hippo/MST family of kinases, STE-20, modulates Tec1, the putative yeast TEAD ortholog.
